Non-homologous end-joining - Agelaius tricolor (tricolored blackbird)
KEGG pathway atrc03450
Organism: Agelaius tricolor (tricolored blackbird) (Eukaryotes > Animals > Birds > Passeriformes)
Derived from the reference map by orthology, which does not show that the pathway is active here.
Class: Genetic Information Processing > Replication and repair

Nonhomologous end joining (NHEJ) eliminates DNA double-strand breaks (DSBs) by direct ligation. NHEJ involves binding of the KU heterodimer to double-stranded DNA ends, recruitment of DNA-PKcs (MRX complex in yeast), processing of ends, and recruitment of the DNA ligase IV (LIG4)-XRCC4 complex, which brings about ligation. A recent study shows that bacteria accomplish NHEJ using just two proteins (Ku and DNA ligase), whereas eukaryotes require many factors. NHEJ repairs DSBs at all stages of the cell cycle, bringing about the ligation of two DNA DSBs without the need for sequence homology, and so is error-prone.

[Genes]
PRKDC (139586035): DNA-dependent protein kinase catalytic subunit isoform X1 [K06642; EC 2.7.11.1]
XRCC6 (139588075): X-ray repair cross-complementing protein 6 [K10884]
DCLRE1C (139588541): protein artemis isoform X1 [K10887; EC 3.1.-.-]
FEN1 (139590510): flap endonuclease 1 [K04799; EC 3.1.-.-]
MRE11 (139592680): double-strand break repair protein MRE11 isoform X1 [K10865]
NHEJ1 (139593778): non-homologous end-joining factor 1 isoform X1 [K10980]
XRCC5 (139593815): X-ray repair cross-complementing protein 5 isoform X1 [K10885]
DNTT (139595643): DNA nucleotidylexotransferase isoform X1 [K00977; EC 2.7.7.31]
RAD50 (139597643): DNA repair protein RAD50 [K10866; EC 3.6.-.-]
POLL (139599284): DNA polymerase lambda isoform X1 [K03512; EC 2.7.7.7, 4.2.99.-]
XRCC4 (139604124): DNA repair protein XRCC4 isoform X1 [K10886]
LIG4 (139604175): DNA ligase 4 [K10777; EC 6.5.1.1]
